Organism: Triticum timopheevii subsp. timopheevii

Inferred computationally, by protein orthology, from the curated rice pathway; names of forms and residue numbers follow that pathway's proteins.

Steps (the source gives no order; links and order are inferred where one step's product is used by another):

Step 1: Influx of Al3+
Equation: Al3+ [extracellular region] => Al3+ [cytosol]
Catalysed by: Homologues of Nrat1 [plasma membrane], aluminum ion transmembrane transporter activity
Where:
  Al3+ = aluminium(3+)
  Homologues of Nrat1 = any of Tritim_EIv0.3_1285090, Tritim_EIv0.3_0771030
Leads to: step 2

Step 2: Sequesteration of Al
Equation: Al3+ [cytosol] => Al3+ [plant-type vacuole lumen]
Catalysed by: Homologues of ALS1 [plant-type vacuole membrane], ABC-type transporter activity
Where:
  Homologues of ALS1 = any of Tritim_EIv0.3_1125160, Tritim_EIv0.3_0999660, Tritim_EIv0.3_0999670, Tritim_EIv0.3_1125200

Step 3: Efflux of UDP-Glucose
Equation: UDP-Glc [cytosol] => UDP-Glc [extracellular region]
Catalysed by: STAR1:STAR2 [plasma membrane], UDP-glucose transmembrane transporter activity
Where:
  UDP-Glc = UDP-alpha-D-glucose(2-)
  STAR1:STAR2 = complex of Homologues of STAR1, Homologues of STAR2
  Homologues of STAR1 = any of Tritim_EIv0.3_0895900, Tritim_EIv0.3_0757250, Tritim_EIv0.3_1601740, Tritim_EIv0.3_1021300, Tritim_EIv0.3_1463890, Tritim_EIv0.3_0904200
  Homologues of STAR2 = any of Tritim_EIv0.3_0013430, Tritim_EIv0.3_1176310

Step 4: Influx of Mg++
Equation: Mg2+ [extracellular region] => Mg2+ [cytosol]
Catalysed by: Homologues of MGT1 [plasma membrane], magnesium ion transmembrane transporter activity
Where:
  Homologues of MGT1 = any of Tritim_EIv0.3_0640360, Tritim_EIv0.3_0537910, Tritim_EIv0.3_0640370, Tritim_EIv0.3_0537920

Step 5: Efflux of citrate
Equation: CIT [cytosol] => CIT [extracellular region]
Catalysed by: Homologues of FRDL2 [plasma membrane], citrate transmembrane transporter activity
Where:
  CIT = citrate(3-)
  Homologues of FRDL2 = any of Tritim_EIv0.3_0069120, Tritim_EIv0.3_0153580

Genes (20): Tritim_EIv0.3_0013430, Tritim_EIv0.3_0069120, Tritim_EIv0.3_0153580, Tritim_EIv0.3_0537910, Tritim_EIv0.3_0537920, Tritim_EIv0.3_0640360, Tritim_EIv0.3_0640370, Tritim_EIv0.3_0757250, Tritim_EIv0.3_0771030, Tritim_EIv0.3_0895900, Tritim_EIv0.3_0904200, Tritim_EIv0.3_0999660, Tritim_EIv0.3_0999670, Tritim_EIv0.3_1021300, Tritim_EIv0.3_1125160, Tritim_EIv0.3_1125200, Tritim_EIv0.3_1176310, Tritim_EIv0.3_1285090, Tritim_EIv0.3_1463890, Tritim_EIv0.3_1601740

Pathway: Response to Aluminum stress
Plant Reactome R-TTI-9639136; GO: response to aluminum ion (GO:0010044)

Part of: Response to heavy metals